Organism: Thermanaerovibrio acidaminovorans DSM 6589, genome GCF_000024905.1 (Synergistota); 8 of 10 orthologous groups of one pathway present.

- PyrB, Asparta (COG0540; Hte carbamoyltransferase, catalytic subunit): TACI_RS05645 (WP_164925403.1, 288 aa)
- AllB, Dihydroorotase (COG0044; EC 3.5.2.3): TACI_RS00995 (WP_012868956.1, 390 aa), TACI_RS02150 (WP_012869183.1, 461 aa), TACI_RS05640 (WP_012869838.1, 429 aa)
- PyrD, Dihydroorotate dehydrogenase (COG0167; EC 1.3.5.2): TACI_RS02115 (WP_012869176.1, 1075 aa), TACI_RS05630 (WP_012869836.1, 316 aa)
- PyrE, Orotate phosphoribosyltransferase (COG0461; EC 2.4.2.10): TACI_RS05620 (WP_012869834.1, 196 aa)
- PyrF, Orotidine-5'-phosphate decarboxylase (COG0284; EC 4.1.1.23): TACI_RS05625 (WP_012869835.1, 229 aa)
- Adk, Adenylate kinase (COG0563; EC 2.7.4.3): TACI_RS06000 (WP_012869908.1, 211 aa)
- PyrH, Uridylate kinase (COG0528; EC 2.7.4.22): TACI_RS03745 (WP_012869492.1, 242 aa)
- PyrG, CTP synthase (UTP-ammonia lyase) (COG0504; EC 6.3.4.2): TACI_RS06430 (WP_012869992.1, 530 aa)
Not found in this genome: PyrC (COG0418), Ndk (COG0105)

Pathway or system: Pyrimidine biosynthesis.
